thiamine salvage III

Organism: Musa balbisiana
Source: MbalbisianaCyc enzyme list, placed on PMN pathways by enzyme name (computationally predicted pathway/genome database)

Steps:
1. thiamine + ATP => H+ + thiamine diphosphate + AMP (EC 2.7.6.2; THIAMIN-PYROPHOSPHOKINASE-RXN)
   enzyme: thiamine pyrophosphokinase, encoded by ITC1587_BCHR11_G32199, ITC1587_BCHR8_G22330, ITC1587_BCHR5_G12622

Genes (3): ITC1587_BCHR11_G32199, ITC1587_BCHR8_G22330, ITC1587_BCHR5_G12622

Identifier: PWY-6898
Synonyms: thiamin salvage III
Pathway class: Thiamine Diphosphate Salvage
Evidence in the reference record: computational
